Starch metabolism in Microbulbifer mangrovi DD 13
Subsystem of EMBL GEMs Microbulbifer mangrovi DD 13, a genome-scale metabolic model of Microbulbifer mangrovi DD 13. It holds 3 reactions and 2 genes.
The model file names no subsystems; reactions are grouped by the subsystem or pathway that their identifiers have in BiGG, VMH, KEGG or MetaCyc, so a group may be only a fragment of its pathway.

1. Starch hydrolysis by alpha-1,4-amylase and alpha-1,6 pullulanase
   499 H2O + Starch n=1200 repeat units (300 repeat units amylose, 900 repeat units amylopectin, corresponds to potatoe starch) => 100 D-Glucose + 100 Maltose + 300 Maltotriose  (extracellular space)
   Genes: WP_078083396.1 and WP_078085028.1

2. Amylose hydrolysis by alpha-1,4-amylase
   199 H2O + Amylose (n=300 repeat units, alpha-1,4-glc) => 100 D-Glucose + 100 Maltose  (extracellular space)
   Genes: WP_078085028.1

3. Pullulane hydrolysis by alpha-1,6 pullulanase and ?
   399 H2O + Pullulan (n=1200 repeat units, alpha-1,4 and alph-1,6 bounds) => 400 Maltotriose  (extracellular space)
   Genes: WP_078083396.1

Genes: WP_078083396.1, WP_078085028.1